Lipid IV(A) biosynthesis in Polynucleobacter hirudinilacicola

Class: Glycolipid biosynthesis. Proteins placed by automatic annotation (unreviewed entries).

Sub-pathway: lipid IV(A) from (3R)-3-hydroxytetradecanoyl-[acyl-carrier-protein] and UDP-N-acetyl-alpha-D-glucosamine
Step 1 of 6: acyl-[acyl-carrier-protein]--UDP-N-acetylglucosamine O-acyltransferase (EC 2.3.1.129). Genes: lpxA (B6A14_05980, A0A210RWH1)
  a (3R)-hydroxyacyl-[ACP] + UDP-N-acetyl-alpha-D-glucosamine = a UDP-3-O-[(3R)-3-hydroxyacyl]-N-acetyl-alpha-D-glucosamine + holo-[ACP] [RHEA:67812]
Step 2 of 6: UDP-3-O-acyl-N-acetylglucosamine deacetylase (EC 3.5.1.108). Genes: lpxC (B6A14_00165, A0A210RZJ7)
  a UDP-3-O-[(3R)-3-hydroxyacyl]-N-acetyl-alpha-D-glucosamine + H2O = a UDP-3-O-[(3R)-3-hydroxyacyl]-alpha-D-glucosamine + acetate [RHEA:67816]
Step 4 of 6: UDP-2,3-diacylglucosamine diphosphatase (EC 3.6.1.54). Genes: lpxH (B6A14_07710, A0A210RXH5)
  UDP-2-N,3-O-bis[(3R)-3-hydroxytetradecanoyl]-alpha-D-glucosamine + H2O = 2-N,3-O-bis[(3R)-3-hydroxytetradecanoyl]-alpha-D-glucosaminyl 1-phosphate + UMP + 2 H(+) [RHEA:25213]
Step 6 of 6: tetraacyldisaccharide 4'-kinase (EC 2.7.1.130). Genes: lpxK (B6A14_03055, A0A210RZ59)
  a lipid A disaccharide + ATP = a lipid IVA + ADP + H(+) [RHEA:67840]
